Pyridoxal 5'-phosphate salvage in Pedobacter nutrimenti

Class: Cofactor metabolism. Proteins placed by automatic annotation (unreviewed entries).

Sub-pathway: pyridoxal 5'-phosphate from pyridoxine 5'-phosphate
Step 1 of 1: pyridoxal 5'-phosphate synthase (EC 1.4.3.5). Genes: pdxH (B0O44_101276, A0A318UK87)
  pyridoxine 5'-phosphate + O2 = pyridoxal 5'-phosphate + H2O2 [RHEA:15149]
  pyridoxamine 5'-phosphate + O2 + H2O = pyridoxal 5'-phosphate + H2O2 + NH4(+) [RHEA:15817]
